Organism: Microbacterium hominis. Proteins placed by automatic annotation (unreviewed entries).

Other members. Genes: RM52_01995 (A0A0B4CGE3), HQM25_06145 (A0A7D4QAB1)

Pathway: protein glycosylation (protein modification) in Microbacterium hominis.
